Ribosome 50S subunit in Geoglobus acetivorans SBH6

Genome GCA_000789255.1 (Euryarchaeota); 18 of 33 orthologous groups present.

- RplA, Ribosomal protein L1 (COG0081): GACE_1396 (AIY90437.1, 215 aa)
- RplB, Ribosomal protein L2 (COG0090): GACE_2224 (AIY91245.1, 237 aa)
- RplC, Ribosomal protein L3 (COG0087): GACE_2221 (AIY91242.1, 329 aa)
- RplD, Ribosomal protein L4 (COG0088): GACE_2222 (AIY91243.1, 251 aa)
- RplE, Ribosomal protein L5 (COG0094): GACE_2234 (AIY91255.1, 163 aa)
- RplF, Ribosomal protein L6P/L9E (COG0097): GACE_2237 (AIY91258.1, 178 aa)
- RplJ, Ribosomal protein L10 (COG0244): GACE_1395 (AIY90436.1, 337 aa)
- RplK, Ribosomal protein L11 (COG0080): GACE_0221 (AIY89278.1, 157 aa)
- RplM, Ribosomal protein L13 (COG0102): GACE_1606 (AIY90640.1, 157 aa)
- RplN, Ribosomal protein L14 (COG0093): GACE_2231 (AIY91252.1, 132 aa)
- RplO, Ribosomal protein L15 (COG0200): GACE_2243 (AIY91264.1, 177 aa)
- RplP, Ribosomal protein L16/L10AE (COG0197): GACE_0048 (AIY89108.1, 167 aa)
- RplR, Ribosomal protein L18 (COG0256): GACE_2240 (AIY91261.1, 185 aa)
- RplV, Ribosomal protein L22 (COG0091): GACE_2226 (AIY91247.1, 153 aa)
- RplW, Ribosomal protein L23 (COG0089): GACE_2223 (AIY91244.1, 81 aa)
- RplX, Ribosomal protein L24 (COG0198): GACE_2232 (AIY91253.1, 115 aa)
- RpmC, Ribosomal protein L29 (COG0255): GACE_2228 (AIY91249.1, 65 aa)
- RpmD, Ribosomal protein L30/L7E (COG1841): GACE_2242 (AIY91263.1, 153 aa)
Not found in this genome: RplI (COG0359), RplL (COG0222), RplQ (COG0203), RplS (COG0335), RplT (COG0292), RplU (COG0261), RplY (COG1825), RpmA (COG0211), RpmB (COG0227), RpmE (COG0254), RpmF (COG0333), RpmG (COG0267), RpmH (COG0230), RpmI (COG0291), RpmJ (COG0257)
